A KEGG organism pathway
Organism: Micromonospora sp. HM134 (Prokaryotes > Bacteria > Actinomycetota > Micromonospora)
The steps and any description are KEGG's general ones. This genome's genes are matched to them by orthology.

[Reactions]
  L-Selenocysteine => L-Alanine + Hydrogen selenide. L-Selenocysteine + Reduced acceptor <=> Hydrogen selenide + L-Alanine + Acceptor (R03599, EC 4.4.1.16). Catalysed by cysteine desulfurase / selenocysteine lyase: FJK98_22980.
  Hydrogen selenide => Selenophosphoric acid. ATP + Hydrogen selenide + H2O <=> AMP + Selenophosphoric acid + Orthophosphate (R03595, EC 2.7.9.3). Catalysed by selenide, water dikinase: selD (FJK98_08145).
  L-Seryl-tRNA(Sec) + Selenophosphoric acid => L-Selenocysteinyl-tRNA(Sec). L-Seryl-tRNA(Sec) + Selenophosphoric acid <=> L-Selenocysteinyl-tRNA(Sec) + Orthophosphate (R08219, EC 2.9.1.1). Catalysed by L-seryl-tRNA(Ser) seleniumtransferase: FJK98_17500.
  Selenate => Adenylyl selenate. ATP + Selenate <=> Diphosphate + Adenylyl selenate (R04929, EC 2.7.7.4). Catalysed by sulfate adenylyltransferase subunit 1: FJK98_14045, cysN (FJK98_04105), FJK98_14585; sulfate adenylyltransferase subunit 2: cysD (FJK98_14040), cysD (FJK98_14590), cysD (FJK98_04100); sulfate adenylyltransferase: cysC (FJK98_28175).
  Se-Methyl-L-selenocysteine => Methaneselenol. Se-Methyl-L-selenocysteine + H2O <=> Pyruvate + Ammonia + Methaneselenol (R09366, EC 4.4.1.1). Catalysed by cystathionine gamma-lyase: FJK98_07060.
  L-Selenocysteine => L-Selenocystathionine. O-Phosphorylhomoserine + L-Selenocysteine <=> L-Selenocystathionine + Orthophosphate (R04944, EC 2.5.1.48). Catalysed by cystathionine gamma-synthase: FJK98_04925.
  Selenohomocysteine => L-Selenomethionine. Selenohomocysteine + 5-Methyltetrahydropteroyltri-L-glutamate <=> L-Selenomethionine + Tetrahydropteroyltri-L-glutamate (R09365, EC 2.1.1.13, 2.1.1.14). Catalysed by 5-methyltetrahydrofolate--homocysteine methyltransferase: metH (FJK98_19485); 5-methyltetrahydropteroyltriglutamate--homocysteine methyltransferase: metE (FJK98_12405).
  L-Selenomethionine => Methaneselenol. L-Selenomethionine + H2O <=> Methaneselenol + Ammonia + 2-Oxobutanoate (R04770, EC 4.4.1.1, 4.4.1.11). Catalysed by cystathionine gamma-lyase: FJK98_07060; methionine-gamma-lyase: FJK98_23360.
  L-Selenomethionine => Selenomethionyl-tRNA(Met). ATP + L-Selenomethionine + tRNA(Met) <=> AMP + Diphosphate + Selenomethionyl-tRNA(Met) (R04773, EC 6.1.1.10). Catalysed by methionyl-tRNA synthetase: FJK98_03960.
  L-Selenocysteine => L-Selenocystathionine. O-Succinyl-L-homoserine + L-Selenocysteine <=> L-Selenocystathionine + Succinate (R04946, EC 2.5.1.48). Catalysed by cystathionine gamma-synthase: FJK98_04925.
  Selenite => Hydrogen selenide. Hydrogen selenide + 3 NADP+ + 3 H2O <=> Selenite + 3 NADPH + 5 H+ (R03596, EC 1.8.1.9). Catalysed by thioredoxin reductase (NADPH): FJK98_17995, trxB (FJK98_32930).
  Methylselenic acid => Methaneselenol. 2 NADPH + 2 H+ + Methylselenic acid <=> 2 NADP+ + 2 H2O + Methaneselenol (R09372, EC 1.8.1.9). Catalysed by thioredoxin reductase (NADPH): FJK98_17995, trxB.

The pathway described above: Selenocompound metabolism - Micromonospora sp. HM134
KEGG pathway mich00450
Class: Metabolism > Metabolism of other amino acids
